Target: Apex2
Organism: Rattus norvegicus (translated from human by orthology)
Evidence: text mining, prediction, high-throughput screens or automatic expansion of pathway diagrams; not curated as such by hand
Identifier: D3ZPZ3

Text-mined or predicted regulation:
1. Transcription factors without a cited paper, each regulates transcription of Apex2: E2f4 [ARACNe-GTEx, PAZAR, DoRothEA confidence D]; Ets1, Hnf4a, Tfap2c [PAZAR, DoRothEA confidence D]